Organism: Sedimentisphaera salicampi. Proteins placed by automatic annotation (unreviewed entries).

Member: D-alanine--D-alanine ligase (EC 6.3.2.4). Genes: ddl (STSP1_01359, A0A1W6LMJ2)
  2 D-alanine + ATP = D-alanyl-D-alanine + ADP + phosphate + H(+) [RHEA:11224]
Member: UDP-N-acetylmuramate dehydrogenase (EC 1.3.1.98). Genes: murB (STSP1_00591, A0A1W6LKC3)
  UDP-N-acetyl-alpha-D-muramate + NADP(+) = UDP-N-acetyl-3-O-(1-carboxyvinyl)-alpha-D-glucosamine + NADPH + H(+) [RHEA:12248]
Member: UDP-N-acetylmuramoyl-L-alanine--D-glutamate ligase (EC 6.3.2.9). Genes: murD (STSP1_00348, A0A1W6LJN9)
  UDP-N-acetyl-alpha-D-muramoyl-L-alanine + D-glutamate + ATP = UDP-N-acetyl-alpha-D-muramoyl-L-alanyl-D-glutamate + ADP + phosphate + H(+) [RHEA:16429]
Member: UDP-N-acetylglucosamine 1-carboxyvinyltransferase (EC 2.5.1.7). Genes: murA (STSP1_02197, A0A1W6LPW7)
  phosphoenolpyruvate + UDP-N-acetyl-alpha-D-glucosamine = UDP-N-acetyl-3-O-(1-carboxyvinyl)-alpha-D-glucosamine + phosphate [RHEA:18681]
Member: UDP-N-acetylmuramate--L-alanine ligase (EC 6.3.2.8). Genes: murC (STSP1_01522, A0A1W6LMX6)
  UDP-N-acetyl-alpha-D-muramate + L-alanine + ATP = UDP-N-acetyl-alpha-D-muramoyl-L-alanine + ADP + phosphate + H(+) [RHEA:23372]
Member: UDP-N-acetylmuramoyl-L-alanyl-D-glutamate--2,6-diaminopimelate ligase (EC 6.3.2.13). Genes: murE (STSP1_01734, A0A1W6LNF0)
  UDP-N-acetyl-alpha-D-muramoyl-L-alanyl-D-glutamate + meso-2,6-diaminopimelate + ATP = UDP-N-acetyl-alpha-D-muramoyl-L-alanyl-gamma-D-glutamyl-meso-2,6-diaminopimelate + ADP + phosphate + H(+) [RHEA:23676]
Member: UDP-N-acetylmuramoyl-tripeptide--D-alanyl-D-alanine ligase (EC 6.3.2.10). Genes: murF (STSP1_01733, A0A1W6LNH6)
  D-alanyl-D-alanine + UDP-N-acetyl-alpha-D-muramoyl-L-alanyl-gamma-D-glutamyl-meso-2,6-diaminopimelate + ATP = UDP-N-acetyl-alpha-D-muramoyl-L-alanyl-gamma-D-glutamyl-meso-2,6-diaminopimeloyl-D-alanyl-D-alanine + ADP + phosphate + H(+) [RHEA:28374]
Member: phospho-N-acetylmuramoyl-pentapeptide-transferase (EC 2.7.8.13). Genes: mraY (STSP1_01732, A0A1W6LNH0)
  UDP-N-acetyl-alpha-D-muramoyl-L-alanyl-gamma-D-glutamyl-meso-2,6-diaminopimeloyl-D-alanyl-D-alanine + di-trans,octa-cis-undecaprenyl phosphate = di-trans,octa-cis-undecaprenyl diphospho-N-acetyl-alpha-D-muramoyl-L-alanyl-D-glutamyl-meso-2,6-diaminopimeloyl-D-alanyl-D-alanine + UMP [RHEA:28386]
Member: undecaprenyldiphospho-muramoylpentapeptide beta-N-acetylglucosaminyltransferase (EC 2.4.1.227). Genes: murG (STSP1_01767, A0A1W6LNP2)
  di-trans,octa-cis-undecaprenyl diphospho-N-acetyl-alpha-D-muramoyl-L-alanyl-D-glutamyl-meso-2,6-diaminopimeloyl-D-alanyl-D-alanine + UDP-N-acetyl-alpha-D-glucosamine = di-trans,octa-cis-undecaprenyl diphospho-[N-acetyl-alpha-D-glucosaminyl-(1->4)]-N-acetyl-alpha-D-muramoyl-L-alanyl-D-glutamyl-meso-2,6-diaminopimeloyl-D-alanyl-D-alanine + UDP + H(+) [RHEA:31227]
Other members. Genes: murJ (STSP1_01255, A0A1W6LM96), ykuD (STSP1_01929, A0A1W6LP01)

Pathway: peptidoglycan biosynthesis (cell wall biogenesis) in Sedimentisphaera salicampi.
